A KEGG organism pathway
Organism: Mucilaginibacter daejeonensis (Prokaryotes > Bacteria > Bacteroidota > Mucilaginibacter)
Derived from the reference map by orthology, which does not show that the pathway is active here.

[Reaction sequence 1 (genes listed for only part of it)]
1) Pyruvate => (R)-2-Methylmalate. Reaction R07399. No gene is listed for this step.
2) (R)-2-Methylmalate <=> 2-Methylmaleate. (R)-2-Methylmalate <=> 2-Methylmaleate + H2O (R03896, EC 4.2.1.35). Catalysed by 3-isopropylmalate/(R)-2-methylmalate dehydratase large subunit: leuC (LLH06_05690); 3-isopropylmalate/(R)-2-methylmalate dehydratase small subunit: leuD (LLH06_05680).
3) 2-Methylmaleate <=> D-erythro-3-Methylmalate. 2-Methylmaleate + H2O <=> D-erythro-3-Methylmalate (R03898, EC 4.2.1.35). Catalysed by 3-isopropylmalate/(R)-2-methylmalate dehydratase large subunit: leuC; 3-isopropylmalate/(R)-2-methylmalate dehydratase small subunit: leuD.
4) D-erythro-3-Methylmalate <=> 2-Oxobutanoate. 2-Oxobutanoate + CO2 + NADH + H+ <=> D-erythro-3-Methylmalate + NAD+ (R00994, EC 1.1.1.85). Catalysed by 3-isopropylmalate dehydrogenase: leuB (LLH06_05675).

[Further reactions]
Pyruvate => (S)-2-Acetolactate. (S)-2-Acetolactate + CO2 <=> 2 Pyruvate (R00226, EC 2.2.1.6). Catalysed by acetolactate synthase I/II/III large subunit: ilvB (LLH06_05710); acetolactate synthase I/III small subunit: ilvN (LLH06_05705).
Itaconate <=> Itaconyl-CoA. ATP + Itaconate + CoA <=> ADP + Orthophosphate + Itaconyl-CoA (R02404, EC 6.2.1.5). Catalysed by succinyl-CoA synthetase alpha subunit: sucD (LLH06_16465); succinyl-CoA synthetase beta subunit: sucC (LLH06_15075).

Name of this pathway: C5-Branched dibasic acid metabolism - Mucilaginibacter daejeonensis
KEGG pathway mdj00660
Class: Metabolism > Carbohydrate metabolism
